O-Antigen nucleotide sugar biosynthesis - Bombilactobacillus thymidiniphilus
KEGG pathway bog00541
Organism: Bombilactobacillus thymidiniphilus (Prokaryotes > Bacteria > Bacilli > Bombilactobacillus)
The steps and any description are KEGG's general ones. This genome's genes are matched to them by orthology.
Class: Metabolism > Glycan biosynthesis and metabolism

[Reactions]
UDP-N-acetyl-alpha-D-glucosamine <=> UDP-N-acetyl-D-mannosamine (R00420, EC 5.1.3.14). Catalysed by UDP-N-acetylglucosamine 2-epimerase (non-hydrolysing): wecB (MOO47_05585).
D-Glucose 1-phosphate <=> UDP-glucose. UTP + D-Glucose 1-phosphate <=> Diphosphate + UDP-glucose (R00289, EC 2.7.7.9). Catalysed by UTP--glucose-1-phosphate uridylyltransferase: galU (MOO47_05615).
N-Acetyl-alpha-D-glucosamine 1-phosphate => UDP-N-acetyl-alpha-D-glucosamine. UTP + N-Acetyl-alpha-D-glucosamine 1-phosphate <=> Diphosphate + UDP-N-acetyl-alpha-D-glucosamine (R00416, EC 2.7.7.23). Catalysed by bifunctional UDP-N-acetylglucosamine pyrophosphorylase / glucosamine-1-phosphate N-acetyltransferase: glmU (MOO47_02365).

[Other genes on the map]
galE (MOO47_05290): UDP-glucose 4-epimerase GalE [K01784; EC 5.1.3.2]
MOO47_05795: GDP-mannose 4,6-dehydratase [K01784; EC 5.1.3.2]
MOO47_01605: class I mannose-6-phosphate isomerase [K01809; EC 5.3.1.8]
